Protein lipoylation via exogenous pathway in Pseudonaja textilis

Class: Protein modification. Proteins placed by automatic annotation (unreviewed entries).

Sub-pathway: protein N(6)-(lipoyl)lysine from lipoate
Step 2 of 2: lipoyl amidotransferase (EC 2.3.1.200). Genes: LIPT1 (A0A670XVG3)
  N(6)-[(R)-lipoyl]-L-lysyl-[glycine-cleavage complex H protein] + L-lysyl-[lipoyl-carrier protein] = L-lysyl-[glycine-cleavage complex H protein] + N(6)-[(R)-lipoyl]-L-lysyl-[lipoyl-carrier protein] [RHEA:16413]
  (R)-lipoyl-5'-AMP + L-lysyl-[lipoyl-carrier protein] = N(6)-[(R)-lipoyl]-L-lysyl-[lipoyl-carrier protein] + AMP + 2 H(+) [RHEA:20473]
